One subsystem of 61622 (GEMsforTrophicLevels), a genome-scale metabolic model of Rhinopithecus roxellana: 17 reactions and 13 genes.

1. Medium-Chain Acyl Coenzyme A Dehydrogenase, EC 1.3.8.7, 1.3.8.8, 1.3.8.9, 1.3.99.-
   (13Z)-eicosenoyl-CoA + FAD => FADH2 + trans,cis-2,13-eicosadienoyl-CoA  (mitochondria)
   Genes: ACADL or ACADM or ACAD9 or ACADVL

2. Enoyl Coenzyme A Hydratase, EC 4.2.1.17
   H2O + trans,cis-2,13-eicosadienoyl-CoA => 3(S)-hydroxy-13-cis-eicosenoyl-CoA  (mitochondria)
   Genes: HADHA and EHHADH and ECHS1

3. 3-Hydroxyacyl Coenzyme A Dehydrogenase, EC 1.1.1.35, 1.1.1.211
   3(S)-hydroxy-13-cis-eicosenoyl-CoA + NAD+ => 3-oxo-13-cis-eicosenoyl-CoA + H+ + NADH  (mitochondria)
   Genes: HSD17B10 and HADHA and HADH

4. Acetyl Coenzyme A C-Acyltransferase, EC 2.3.1.16, 1.1.1.211
   3-oxo-13-cis-eicosenoyl-CoA + CoA => acetyl-CoA + cis-vaccenoyl-CoA  (mitochondria)
   Genes: HADHB and HADHA and ACAA2

5. Medium-Chain Acyl Coenzyme A Dehydrogenase, EC 1.3.8.7, 1.3.8.8, 1.3.8.9, 1.3.99.-
   cis-vaccenoyl-CoA + FAD => FADH2 + trans,cis-octadeca-2,11-dienoyl-CoA  (mitochondria)
   Genes: ACADL or ACADM or ACAD9 or ACADVL

6. Enoyl Coenzyme A Hydratase, EC 4.2.1.17
   H2O + trans,cis-octadeca-2,11-dienoyl-CoA => (S)-3-hydroxy-11-cis-octadecenoyl-CoA  (mitochondria)
   Genes: HADHA and EHHADH and ECHS1

7. 3-Hydroxyacyl Coenzyme A Dehydrogenase, EC 1.1.1.35, 1.1.1.211
   (S)-3-hydroxy-11-cis-octadecenoyl-CoA + NAD+ => 3-oxo-11-cis-octadecenoyl-CoA + H+ + NADH  (mitochondria)
   Genes: HSD17B10 and HADHA and HADH

8. Acetyl Coenzyme A C-Acyltransferase, EC 2.3.1.16, 1.1.1.211
   3-oxo-11-cis-octadecenoyl-CoA + CoA => acetyl-CoA + palmitoleoyl-CoA  (mitochondria)
   Genes: HADHB and HADHA and ACAA2

9. HMR_3250, EC 1.3.8.7, 1.3.8.8, 1.3.8.9, 1.3.99.-
   FAD + palmitoleoyl-CoA => FADH2 + trans,cis-hexadeca-2,9-dienoyl-CoA  (mitochondria)
   Genes: ACADL or ACADM or ACAD9 or ACADVL
   Evidence: PMID 1047780, 8973539, 11135616

10. HMR_3252, EC 4.2.1.17
   H2O + trans,cis-hexadeca-2,9-dienoyl-CoA => (S)-3-hydroxypalmitoleoyl-CoA  (mitochondria)
   Genes: HADHA and EHHADH and ECHS1
   Evidence: PMID 9920399, 10407780, 9568246, 7923814

11. HMR_3254, EC 1.1.1.35, 1.1.1.211
   (S)-3-hydroxypalmitoleoyl-CoA + NAD+ => 3-oxopalmitoleoyl-CoA + H+ + NADH  (mitochondria)
   Genes: HSD17B10 and HADHA and HADH
   Evidence: PMID 7923814, 8319713, 11427448, 9920399

12. HMR_3256, EC 2.3.1.16, 1.1.1.211
   3-oxopalmitoleoyl-CoA + CoA => (7Z)-tetradecenoyl-CoA + acetyl-CoA  (mitochondria)
   Genes: HADHB and HADHA and ACAA2
   Evidence: PMID 7923814, 9920399, 9568246

13. HMR_3258, EC 1.3.8.7, 1.3.8.8, 1.3.8.9, 1.3.99.-
   (7Z)-tetradecenoyl-CoA + FAD => FADH2 + trans,cis-myristo-2,7-dienoyl-CoA  (mitochondria)
   Genes: ACADL or ACADM or ACAD9 or ACADVL
   Evidence: PMID 1047780, 8973539, 11135616

14. HMR_3260, EC 4.2.1.17
   H2O + trans,cis-myristo-2,7-dienoyl-CoA => cis-(3S)-hydroxytetradec-7-enoyl-CoA  (mitochondria)
   Genes: HADHA and EHHADH and ECHS1
   Evidence: PMID 9568246, 7923814, 9920399, 10407780

15. HMR_3262, EC 1.1.1.35, 1.1.1.211
   cis-(3S)-hydroxytetradec-7-enoyl-CoA + NAD+ => 3-oxomyrist-7-enoyl-CoA + H+ + NADH  (mitochondria)
   Genes: HSD17B10 and HADHA and HADH
   Evidence: PMID 8319713, 11427448, 9920399, 7923814

16. HMR_3264, EC 2.3.1.16, 1.1.1.211
   3-oxomyrist-7-enoyl-CoA + CoA => (5Z)-dodecenoyl-CoA + acetyl-CoA  (mitochondria)
   Genes: HADHB and HADHA and ACAA2
   Evidence: PMID 9920399, 9568246, 7923814

17. HMR_3272, EC 5.3.3.8, 5.3.3.-
   (2E)-dodecenoyl-CoA <=> (5Z)-dodecenoyl-CoA  (mitochondria)
   Genes: ECI2 or ECI1
   Evidence: PMID 8486162

Genes: ACADL, ACADM, ACAD9, ACADVL, HADHA, EHHADH, ECHS1, HSD17B10, HADH, HADHB, ACAA2, ECI2, ECI1

Subsystem: Beta oxidation of unsaturated fatty acids (n-7) (mitochondrial)